Gluconeogenesis in Halovenus aranensis

Class: Carbohydrate biosynthesis. Proteins placed by automatic annotation (unreviewed entries).

Member: pyruvate, water dikinase (EC 2.7.9.2). Genes: SAMN05216226_104130 (A0A1G8U9T7)
  pyruvate + ATP + H2O = phosphoenolpyruvate + AMP + phosphate + 2 H(+) [RHEA:11364]
Member: glucose-6-phosphate isomerase (EC 5.3.1.9). Genes: pgi (SAMN05216226_106110, A0A1G8VAS6)
  alpha-D-glucose 6-phosphate = beta-D-fructose 6-phosphate [RHEA:11816]
Member: triose-phosphate isomerase (EC 5.3.1.1). Genes: tpiA (SAMN05216226_101291, A0A1G8S4Y8)
  D-glyceraldehyde 3-phosphate = dihydroxyacetone phosphate [RHEA:18585]
Member: phosphoenolpyruvate carboxykinase (ATP) (EC 4.1.1.49). Genes: SAMN05216226_11211 (A0A1G8XRH0)
  oxaloacetate + ATP = phosphoenolpyruvate + ADP + CO2 [RHEA:18617]
